A KEGG organism pathway
Organism: Mycolicibacterium mucogenicum (Prokaryotes > Bacteria > Actinomycetota > Mycolicibacterium)
Genes are placed on KEGG's reference pathway by orthology. The organism may not use every step.
Only part of this genome's gene assignments is listed here.

Genes:
- murF (C1S78_009825): UDP-N-acetylmuramoyl-tripeptide--D-alanyl-D-alanine ligase [K01929; EC 6.3.2.10]
- murG (C1S78_009845): UDP-N-acetylglucosamine--N-acetylmuramyl-(pentapeptide) pyrophosphoryl-undecaprenol N-acetylglucosamine transferase [K02563; EC 2.4.1.227]
- C1S78_029135: M15 family metallopeptidase [K07260; EC 3.4.17.14]
- C1S78_023285: D-alanyl-D-alanine dipeptidase [K08641; EC 3.4.13.22]

This pathway is Vancomycin resistance - Mycolicibacterium mucogenicum.
KEGG pathway mmuc01502
Class: Human Diseases > Drug resistance: antimicrobial

Vancomycin (VCM) is a glycopeptide antibiotic agent that inhibits the synthesis of peptidolgycan in the production of bacterial cell walls. It is active in most Gram-positive bacteria and acts by binding to the D-Ala-D-Ala C-terminus of pentapeptide, thus blocking the addition of subunits to the peptidoglycan backbone. The resistance to VCM was first described among enterococci in the late 1980s in Europe. Subsequently, vancomycin-resistant enteococci (VRE) have been observed in many countries. The genes encoding resistance are carried on plasmids that can tranfer themselves from cell to cell and on tranponsons that can jump from plamids to the chromosome. Up to now, at least six resistance operon types are characterized, namely VanA, VanB, VanC, VanD, VanE and VanG. The VanA and VanB operons are detected on plasmids or in the chromosome, whereas the rest are found in the chromosome. In addition, Streptomyces, which is non-pathogenic, non-glycopeptide-producing actinomycete, also shows high-level resistance to VCM. In Streptomyces, novel genes (vanK and vanJ) are characterized with no counterparts found in the resistance clusters of pathogenic bacteria. The expression of vancomycin resistance pathway is induced by the VanS-VanR two component system, and D-Ala-D-Lac or D-Ala-D-Ser dipsipeptides are formed in place of D-Ala-D-Ala dipeptide. Thus, VCM cannot bind to pentadepsipeptide[D-Lac] or pentadepsipeptide[D-Ser]. The D-Ala-D-Lac variation shows high levels of resistance to VCM, especially in VanA type, wheras the D-Ala-D-Ser variation shows low levels of resistance. The modified pepidoglycan can interact with cross-linking enzymes (PBPs), thus cell wall is successfully formed.
